Organism: Aureimonas jatrophae. Proteins placed by automatic annotation (unreviewed entries).

Member: 6-carboxytetrahydropterin synthase (EC 4.1.2.50). Genes: SAMN05192530_102500 (A0A1H0FG34)
  7,8-dihydroneopterin 3'-triphosphate + H2O = 6-carboxy-5,6,7,8-tetrahydropterin + triphosphate + acetaldehyde + 2 H(+) [RHEA:27966]

Pathway: 7-cyano-7-deazaguanine biosynthesis (purine metabolism) in Aureimonas jatrophae.
